Pathway: Glycerolipid metabolism - Fructilactobacillus lindneri
KEGG pathway lle00561
Organism: Fructilactobacillus lindneri (Prokaryotes > Bacteria > Bacilli > Fructilactobacillus)
Genes are placed on KEGG's reference pathway by orthology. The organism may not use every step.
Class: Metabolism > Lipid metabolism

Reactions
  1-Acyl-sn-glycerol 3-phosphate => Phosphatidate. Phosphatidate + CoA <=> 1-Acyl-sn-glycerol 3-phosphate + Acyl-CoA (R02241, EC 2.3.1.51). Catalysed by 1-acyl-sn-glycerol-3-phosphate acyltransferase: AYR59_05005.
  Glycerol => sn-Glycerol 3-phosphate. ATP + Glycerol <=> ADP + sn-Glycerol 3-phosphate (R00847, EC 2.7.1.30). Catalysed by glycerol kinase: glpK (AYR59_00900), glpK (AYR59_05590).
  Acyl phosphate + sn-Glycerol 3-phosphate => 1-Acyl-sn-glycerol 3-phosphate. Acyl phosphate + sn-Glycerol 3-phosphate <=> 1-Acyl-sn-glycerol 3-phosphate + Orthophosphate (R12241, EC 2.3.1.275). Catalysed by acyl phosphate:glycerol-3-phosphate acyltransferase: AYR59_05425.
  1,2-Diacyl-sn-glycerol => Phosphatidate. ATP + 1,2-Diacyl-sn-glycerol <=> ADP + Phosphatidate (R02240, EC 2.7.1.107). Catalysed by diacylglycerol kinase (ATP): AYR59_03960.
  Diglucosyldiacylglycerol => Glycerophosphoglycoglycerolipid. Phosphatidylglycerol + Diglucosyldiacylglycerol <=> 1,2-Diacyl-sn-glycerol + Glycerophosphoglycoglycerolipid (R05081, EC 2.7.8.20). Catalysed by lipoteichoic acid synthase: AYR59_00965, AYR59_04085.
  1,2-Diacyl-sn-glycerol => 1,2-Diacyl-3-alpha-D-glucosyl-sn-glycerol. UDP-glucose + 1,2-Diacyl-sn-glycerol <=> UDP + 1,2-Diacyl-3-alpha-D-glucosyl-sn-glycerol (R10850, EC 2.4.1.337). Catalysed by 1,2-diacylglycerol 3-alpha-glucosyltransferase: AYR59_04070.
  alpha-Kojibiosyldiacylglycerol => Glycerophosphoglycoglycerolipid. Phosphatidylglycerol + alpha-Kojibiosyldiacylglycerol <=> 1,2-Diacyl-sn-glycerol + Glycerophosphoglycoglycerolipid (R10849, EC 2.7.8.20). Catalysed by lipoteichoic acid synthase: AYR59_00965, AYR59_04085.
  Acyl-[acyl-carrier protein] => Acyl phosphate. Acyl-[acyl-carrier protein] + Orthophosphate <=> Acyl phosphate + Acyl-carrier protein (R12240, EC 2.3.1.274). Catalysed by phosphate acyltransferase: AYR59_05660.
